Organism: Brachypodium distachyon
Source: MapMan bin assignment (PLAZA 5.0)

Genes assigned to this bin (1):
- LOC100845942 (lariat debranching enzyme)

MapMan bin: RNA processing > pre-mRNA splicing > intron-lariat-RNA degrading > intron-lariat-RNA degrading enzyme (DBR1)
Identifier: 16.2.8.1
Parent bin: RNA processing > pre-mRNA splicing > intron-lariat-RNA degrading
